A KEGG organism pathway
Organism: Paenibacillus azoreducens (Prokaryotes > Bacteria > Bacilli > Paenibacillus)
Projected from a reference pathway through KEGG orthologs, so not all of it need apply to this organism.
Only part of this genome's gene assignments is listed here.

[Genes]
icd (PAJ34TS1_50450): isocitrate dehydrogenase [K00031; EC 1.1.1.42]
sodA (PAJ34TS1_08230): superoxide dismutase, Fe-Mn family [K04564; EC 1.15.1.1]

The pathway described above: Peroxisome - Paenibacillus azoreducens
KEGG pathway pazr04146
Class: Cellular Processes > Transport and catabolism
